Organism: Acer truncatum
Source: MapMan bin assignment (PLAZA 5.0)

ATR-ATRIP sensor complex (2):
Atru.chr5.3458, Atru.chr6.1557

9-1-1 sensor complex (3):
Atru.chr6.1626, Atru.chr2.26, Atru.chr1.2888

9-1-1 complex recruiting factor (1):
Atru.chr3.853

Factor (1):
Atru.chr13.1560

MapMan bin: DNA damage response > DNA damage sensing and signalling > DNA damage checkpoint activation
Identifier: 14.1.3
Parent bin: DNA damage response > DNA damage sensing and signalling
Child terms with annotated genes: DNA damage response > DNA damage sensing and signalling > DNA damage checkpoint activation > ATR-ATRIP DNA damage sensor complex (2); DNA damage response > DNA damage sensing and signalling > DNA damage checkpoint activation > 9-1-1 DNA damage sensor complex (3); DNA damage response > DNA damage sensing and signalling > DNA damage checkpoint activation > 9-1-1 complex recruiting factor (RAD17) (1); DNA damage response > DNA damage sensing and signalling > DNA damage checkpoint activation > checkpoint activation factor (MEI1) (1)
